Organism: Mus musculus (translated from human by orthology)
Evidence: text mining, prediction, high-throughput screens or automatic expansion of pathway diagrams; not curated as such by hand

Text-mined or predicted regulation:
- Transcription factors without a cited paper, each regulates transcription of [this gene product]: Brf2 [ReMap, DoRothEA confidence D]; Ctcf, Foxa1, Gata2, Gata3, Stat1 [PAZAR, DoRothEA confidence D]

Target: Ndp
Identifier: P48744
Protein name: Norrin